# Carbohydrate metabolism > starch metabolism > degradation > dephosphorylation > phosphoglucan phosphatase (SEX4)

Organism: Chenopodium quinoa
Source: MapMan bin assignment (PLAZA 5.0)

Genes assigned to this bin (1):
- LOC110705018 (phosphoglucan phosphatase DSP4, amyloplastic-like)

Identifier: 3.2.3.2.1
Parent bin: Carbohydrate metabolism > starch metabolism > degradation > dephosphorylation
